N-acetylneuraminate metabolism in Nothobranchius furzeri

Class: Amino-sugar metabolism. Proteins placed by automatic annotation (unreviewed entries).

Member: N-acylneuraminate cytidylyltransferase (EC 2.7.7.43). Genes: CMAS (A0A8C6K851)
  an N-acylneuraminate + CTP = a CMP-N-acyl-beta-neuraminate + diphosphate [RHEA:11344]
Member: CMP-N-acetylneuraminate monooxygenase (EC 1.14.18.2). Genes: cmah (A0A8C6LP06)
  CMP-N-acetyl-beta-neuraminate + 2 Fe(II)-[cytochrome b5] + O2 + 2 H(+) = CMP-N-glycoloyl-beta-neuraminate + 2 Fe(III)-[cytochrome b5] + H2O [RHEA:16145]
